Pathway: Tyrosine metabolism - Aquirhabdus parva
KEGG pathway mbah00350
Organism: Aquirhabdus parva (Prokaryotes > Bacteria > other Gammaproteobacteria > Aquirhabdus)
Genes are placed on KEGG's reference pathway by orthology. The organism may not use every step.
Class: Metabolism > Amino acid metabolism

[Reactions]
L-Tyrosine <=> 3-(4-Hydroxyphenyl)pyruvate. L-Tyrosine + 2-Oxoglutarate <=> 3-(4-Hydroxyphenyl)pyruvate + L-Glutamate (R00734, EC 2.6.1.1, 2.6.1.9). Catalysed by aspartate aminotransferase: HYN46_09080; histidinol-phosphate aminotransferase: HYN46_00775, HYN46_08765, HYN46_05545.
5-Carboxymethyl-2-hydroxymuconate <=> 5-Carboxy-2-oxohept-3-enedioate (R04379, EC 5.3.3.10). Catalysed by 5-carboxymethyl-2-hydroxymuconate isomerase: HYN46_15765.
Tyramine => 4-Hydroxyphenylacetaldehyde. Tyramine + H2O + Oxygen <=> 4-Hydroxyphenylacetaldehyde + Ammonia + Hydrogen peroxide (R02382, EC 1.4.3.4). Catalysed by monoamine oxidase: HYN46_05395, HYN46_06955.
2,4-Dihydroxyhept-2-enedioate => Succinate semialdehyde. Succinate semialdehyde + Pyruvate <=> 2,4-Dihydroxyhept-2-enedioate (R01647, EC 4.1.2.52). Catalysed by 4-hydroxy-2-oxoheptanedioate aldolase: HYN46_10290.
Dopamine => 3,4-Dihydroxyphenylacetaldehyde. Dopamine + H2O + Oxygen <=> 3,4-Dihydroxyphenylacetaldehyde + Ammonia + Hydrogen peroxide (R04300, EC 1.4.3.4). Catalysed by monoamine oxidase: HYN46_05395, HYN46_06955.
3-Methoxytyramine => 3-Methoxy-4-hydroxyphenylacetaldehyde. 3-Methoxytyramine + H2O + Oxygen <=> 3-Methoxy-4-hydroxyphenylacetaldehyde + Hydrogen peroxide + Ammonia (R04890, EC 1.4.3.4). Catalysed by monoamine oxidase: HYN46_05395, HYN46_06955.
L-Noradrenaline => 3,4-Dihydroxymandelaldehyde. L-Noradrenaline + H2O + Oxygen <=> 3,4-Dihydroxymandelaldehyde + Ammonia + Hydrogen peroxide (R02532, EC 1.4.3.4). Catalysed by monoamine oxidase: HYN46_05395, HYN46_06955.
L-Normetanephrine => 3-Methoxy-4-hydroxyphenylglycolaldehyde. L-Normetanephrine + H2O + Oxygen <=> 3-Methoxy-4-hydroxyphenylglycolaldehyde + Ammonia + Hydrogen peroxide (R04893, EC 1.4.3.4). Catalysed by monoamine oxidase: HYN46_05395, HYN46_06955.
L-Adrenaline => 3,4-Dihydroxymandelaldehyde. L-Adrenaline + H2O + Oxygen <=> 3,4-Dihydroxymandelaldehyde + Methylamine + Hydrogen peroxide (R02919, EC 1.4.3.4). Catalysed by monoamine oxidase: HYN46_05395, HYN46_06955.
L-Metanephrine => 3-Methoxy-4-hydroxyphenylglycolaldehyde. L-Metanephrine + H2O + Oxygen <=> 3-Methoxy-4-hydroxyphenylglycolaldehyde + Hydrogen peroxide + Methylamine (R04894, EC 1.4.3.4). Catalysed by monoamine oxidase: HYN46_05395, HYN46_06955.
3,4-Dihydroxyphenylethyleneglycol <=> 3,4-Dihydroxymandelaldehyde. 3,4-Dihydroxyphenylethyleneglycol + NAD+ <=> 3,4-Dihydroxymandelaldehyde + NADH + H+ (R04880, EC 1.1.1.1). Catalysed by S-(hydroxymethyl)glutathione dehydrogenase / alcohol dehydrogenase: HYN46_01555.
